Organism: Franzmannia pantelleriensis. Proteins placed by automatic annotation (unreviewed entries).

Other members. Genes: efp (SAMN05192555_102306, A0A1G9H0R4)

Pathway: polypeptide chain elongation (protein biosynthesis) in Franzmannia pantelleriensis.
